Sec pathway in Sellimonas intestinalis VE303-03

Genome GCF_023008365.1 (Clostridia); 7 of 9 orthologous groups present.

- SecA, Preprotein translocase subunit SecA (COG0653): K5I26_RS07760 (WP_024733244.1, 857 aa)
- SecE, Preprotein translocase subunit SecE (COG0690): K5I26_RS01460 (WP_024731651.1, 66 aa)
- SecG, Protein translocase subunit SecG (COG1314): K5I26_RS14635 (WP_024732035.1, 80 aa)
- SecY, Preprotein translocase subunit SecY (COG0201): K5I26_RS00250 (WP_024731872.1, 438 aa)
- Srp, Signal recognition particle GTPase Srp/Ffh (COG0541): K5I26_RS11470 (WP_024732605.1, 454 aa)
- FtsY, Signal recognition particle GTPase FtsY (COG0552): K5I26_RS12465 (WP_024732428.1, 318 aa)
- YidC, Membrane protein insertase Oxa1/YidC/SpoIIIJ (COG0706): K5I26_RS03560 (WP_024733936.1, 427 aa)
Not found in this genome: SecB (COG1952), Oxa1 (COG1422)
